Organism: [Actinomadura] parvosata subsp. kistnae. Proteins placed by automatic annotation (unreviewed entries).

Member: apolipoprotein N-acyltransferase (EC 2.3.1.269). Genes: lnt (BKM31_23640, A0A1V0A1F9)
  N-terminal S-1,2-diacyl-sn-glyceryl-L-cysteinyl-[lipoprotein] + a glycerophospholipid = N-acyl-S-1,2-diacyl-sn-glyceryl-L-cysteinyl-[lipoprotein] + a 2-acyl-sn-glycero-3-phospholipid + H(+) [RHEA:48228]

Pathway: lipoprotein biosynthesis (N-acyl transfer) (protein modification) in [Actinomadura] parvosata subsp. kistnae.
